Organism: Oryza sativa ssp. indica
Source: MapMan bin assignment (PLAZA 5.0)

Genes assigned to this bin (2):
- OsR498G0713983000.01
- OsR498G1221891300.01

MapMan bin: Photosynthesis > photophosphorylation > photosystem I > assembly and maintenance > assembly factor (PPD1)
Identifier: 1.1.4.3.2
Parent bin: Photosynthesis > photophosphorylation > photosystem I > assembly and maintenance
